A KEGG organism pathway
Organism: Janthinobacterium sp. HH102 (Prokaryotes > Bacteria > Betaproteobacteria > Janthinobacterium)
Derived from the reference map by orthology, which does not show that the pathway is active here.

Reaction sequence 1 (genes listed for only part of it):
(1) Palmitoyl-CoA => trans-Hexadec-2-enoyl-CoA. Palmitoyl-CoA + FAD <=> trans-Hexadec-2-enoyl-CoA + FADH2 (R01279, EC 1.3.8.7, 1.3.99.-). Catalysed by acyl-CoA dehydrogenase: caiA (JAB4_017550); acyl-CoA dehydrogenase: fadE (JAB4_009110).
(2) trans-Hexadec-2-enoyl-CoA <=> (S)-3-Hydroxyhexadecanoyl-CoA. Reaction R04738. No gene is listed for this step.
(3) (S)-3-Hydroxyhexadecanoyl-CoA <=> 3-Oxopalmitoyl-CoA. (S)-3-Hydroxyhexadecanoyl-CoA + NAD+ <=> 3-Oxopalmitoyl-CoA + NADH + H+ (R04737, EC 1.1.1.35). Catalysed by 3-hydroxyacyl-CoA dehydrogenase: fadN (JAB4_007950), fadB (JAB4_032880).
(4) 3-Oxopalmitoyl-CoA <=> Tetradecanoyl-CoA + Acetyl-CoA. Tetradecanoyl-CoA + Acetyl-CoA <=> CoA + 3-Oxopalmitoyl-CoA (R03991, EC 2.3.1.16). Catalysed by acetyl-CoA acyltransferase: fadA_1 (JAB4_007970), fadA_2 (JAB4_032810).
(5) Tetradecanoyl-CoA => trans-Tetradec-2-enoyl-CoA. Tetradecanoyl-CoA + FAD <=> trans-Tetradec-2-enoyl-CoA + FADH2 (R03990, EC 1.3.8.7, 1.3.99.-). Catalysed by acyl-CoA dehydrogenase: caiA; acyl-CoA dehydrogenase: fadE.
(6) trans-Tetradec-2-enoyl-CoA <=> (S)-3-Hydroxytetradecanoyl-CoA. Reaction R04740. No gene is listed for this step.
(7) (S)-3-Hydroxytetradecanoyl-CoA <=> 3-Oxotetradecanoyl-CoA. (S)-3-Hydroxytetradecanoyl-CoA + NAD+ <=> 3-Oxotetradecanoyl-CoA + NADH (R04739, EC 1.1.1.35). Catalysed by 3-hydroxyacyl-CoA dehydrogenase: fadN, fadB.
(8) 3-Oxotetradecanoyl-CoA <=> Lauroyl-CoA + Acetyl-CoA. Lauroyl-CoA + Acetyl-CoA <=> CoA + 3-Oxotetradecanoyl-CoA (R03858, EC 2.3.1.16). Catalysed by acetyl-CoA acyltransferase: fadA_1, fadA_2.
(9) Lauroyl-CoA => 2-trans-Dodecenoyl-CoA. Lauroyl-CoA + FAD <=> 2-trans-Dodecenoyl-CoA + FADH2 (R03857, EC 1.3.8.7, 1.3.99.-). Catalysed by acyl-CoA dehydrogenase: caiA; acyl-CoA dehydrogenase: fadE.
(10) 2-trans-Dodecenoyl-CoA <=> (S)-3-Hydroxydodecanoyl-CoA. Reaction R04170. No gene is listed for this step.
(11) (S)-3-Hydroxydodecanoyl-CoA <=> 3-Oxododecanoyl-CoA. (S)-3-Hydroxydodecanoyl-CoA + NAD+ <=> 3-Oxododecanoyl-CoA + NADH + H+ (R04741, EC 1.1.1.35). Catalysed by 3-hydroxyacyl-CoA dehydrogenase: fadN, fadB.
(12) 3-Oxododecanoyl-CoA <=> Decanoyl-CoA + Acetyl-CoA. Decanoyl-CoA + Acetyl-CoA <=> CoA + 3-Oxododecanoyl-CoA (R04742, EC 2.3.1.16). Catalysed by acetyl-CoA acyltransferase: fadA_1, fadA_2.
(13) Decanoyl-CoA => trans-Dec-2-enoyl-CoA. Decanoyl-CoA + FAD <=> trans-Dec-2-enoyl-CoA + FADH2 (R04754, EC 1.3.8.7, 1.3.99.-). Catalysed by acyl-CoA dehydrogenase: caiA; acyl-CoA dehydrogenase: fadE.
(14) trans-Dec-2-enoyl-CoA <=> (S)-Hydroxydecanoyl-CoA. Reaction R04744. No gene is listed for this step.
(15) (S)-Hydroxydecanoyl-CoA <=> 3-Oxodecanoyl-CoA. (S)-Hydroxydecanoyl-CoA + NAD+ <=> 3-Oxodecanoyl-CoA + NADH + H+ (R04743, EC 1.1.1.35). Catalysed by 3-hydroxyacyl-CoA dehydrogenase: fadN, fadB.
(16) 3-Oxodecanoyl-CoA <=> Octanoyl-CoA + Acetyl-CoA. Octanoyl-CoA + Acetyl-CoA <=> CoA + 3-Oxodecanoyl-CoA (R03778, EC 2.3.1.16). Catalysed by acetyl-CoA acyltransferase: fadA_1, fadA_2.
(17) Octanoyl-CoA => trans-Oct-2-enoyl-CoA. Octanoyl-CoA + FAD <=> trans-Oct-2-enoyl-CoA + FADH2 (R03777, EC 1.3.8.7, 1.3.99.-). Catalysed by acyl-CoA dehydrogenase: caiA; acyl-CoA dehydrogenase: fadE.
(18) trans-Oct-2-enoyl-CoA <=> (S)-3-Hydroxyoctanoyl-CoA. Reaction R04746. No gene is listed for this step.
(19) (S)-3-Hydroxyoctanoyl-CoA <=> 3-Oxooctanoyl-CoA. (S)-3-Hydroxyoctanoyl-CoA + NAD+ <=> 3-Oxooctanoyl-CoA + NADH + H+ (R04745, EC 1.1.1.35). Catalysed by 3-hydroxyacyl-CoA dehydrogenase: fadN, fadB.
(20) 3-Oxooctanoyl-CoA <=> Hexanoyl-CoA + Acetyl-CoA. Hexanoyl-CoA + Acetyl-CoA <=> CoA + 3-Oxooctanoyl-CoA (R04747, EC 2.3.1.16). Catalysed by acetyl-CoA acyltransferase: fadA_1, fadA_2.
(21) Hexanoyl-CoA => trans-Hex-2-enoyl-CoA. Hexanoyl-CoA + FAD <=> trans-Hex-2-enoyl-CoA + FADH2 (R04751, EC 1.3.8.1, 1.3.8.7, 1.3.99.-). Catalysed by butyryl-CoA dehydrogenase: mmgC_1 (JAB4_001550); acyl-CoA dehydrogenase: caiA; acyl-CoA dehydrogenase: fadE.
(22) trans-Hex-2-enoyl-CoA <=> (S)-Hydroxyhexanoyl-CoA. Reaction R04749. No gene is listed for this step.
(23) (S)-Hydroxyhexanoyl-CoA <=> 3-Oxohexanoyl-CoA. (S)-Hydroxyhexanoyl-CoA + NAD+ <=> 3-Oxohexanoyl-CoA + NADH + H+ (R04748, EC 1.1.1.35). Catalysed by 3-hydroxyacyl-CoA dehydrogenase: fadN, fadB.
(24) 3-Oxohexanoyl-CoA <=> Butanoyl-CoA + Acetyl-CoA. Acetyl-CoA + Butanoyl-CoA <=> CoA + 3-Oxohexanoyl-CoA (R01177, EC 2.3.1.16, 2.3.1.9). Catalysed by acetyl-CoA C-acetyltransferase: thlA (JAB4_001530), phaA (JAB4_004310); acetyl-CoA acyltransferase: fadA_1, fadA_2.
(25) Butanoyl-CoA => Crotonoyl-CoA. Butanoyl-CoA + FAD <=> FADH2 + Crotonoyl-CoA (R01175, EC 1.3.8.1, 1.3.8.7, 1.3.99.-). Catalysed by butyryl-CoA dehydrogenase: mmgC_1; acyl-CoA dehydrogenase: caiA; acyl-CoA dehydrogenase: fadE.
(26) Crotonoyl-CoA <=> (S)-3-Hydroxybutanoyl-CoA. Reaction R03026. No gene is listed for this step.
(27) (S)-3-Hydroxybutanoyl-CoA <=> Acetoacetyl-CoA. (S)-3-Hydroxybutanoyl-CoA + NAD+ <=> Acetoacetyl-CoA + NADH + H+ (R01975, EC 1.1.1.35). Catalysed by 3-hydroxyacyl-CoA dehydrogenase: fadN, fadB.
(28) Acetoacetyl-CoA <=> Acetyl-CoA. 2 Acetyl-CoA <=> CoA + Acetoacetyl-CoA (R00238, EC 2.3.1.16, 2.3.1.9). Catalysed by acetyl-CoA C-acetyltransferase: thlA, phaA; acetyl-CoA acyltransferase: fadA_1, fadA_2.

Further reactions:
* Hexadecanoic acid <=> Palmitoyl-CoA. ATP + Hexadecanoic acid + CoA <=> AMP + Palmitoyl-CoA + Diphosphate (R01280, EC 6.2.1.3). Catalysed by long-chain-fatty-acid---CoA ligase: JAB4_003940, lcfB (JAB4_025250), fadD_1 (JAB4_056150), fadD_2 (JAB4_056160).
* Glutaryl-CoA => Crotonoyl-CoA. Glutaryl-CoA + FAD <=> FADH2 + Crotonoyl-CoA + CO2 (R02487, EC 1.3.8.6). Catalysed by glutaryl-CoA dehydrogenase: mmgC_3 (JAB4_055010).
* Primary alcohol <=> Aldehyde. Primary alcohol + NAD+ <=> Aldehyde + NADH + H+ (R00623, EC 1.1.1.1). Catalysed by alcohol dehydrogenase: JAB4_054660; S-(hydroxymethyl)glutathione dehydrogenase / alcohol dehydrogenase: flhA_1 (JAB4_008740), flhA_2 (JAB4_010800); alcohol dehydrogenase, propanol-preferring: JAB4_031810.
* Aldehyde <=> Fatty acid. Aldehyde + NAD+ + H2O <=> Fatty acid + NADH + H+ (R00631, EC 1.2.1.3). Catalysed by aldehyde dehydrogenase (NAD+): betB (JAB4_012790).

The pathway described above: Fatty acid degradation - Janthinobacterium sp. HH102
KEGG pathway jah00071
Class: Metabolism > Lipid metabolism

Modules complete in this genome:
* beta-Oxidation, acyl-CoA synthesis (M00086)
